Pathway: Amino sugar and nucleotide sugar metabolism - Desulfuromonas versatilis
KEGG pathway dve00520
Organism: Desulfuromonas versatilis (Prokaryotes > Bacteria > Thermodesulfobacteriota > Desulfuromonas)
Derived from the reference map by orthology, which does not show that the pathway is active here.
Class: Metabolism > Glycan biosynthesis and metabolism

[UDP-MurNAc biosynthesis, Fru-6P => UDP-MurNAc (module M00995, complete in this genome)]
1. D-Fructose 6-phosphate => D-Glucosamine 6-phosphate. L-Glutamine + D-Fructose 6-phosphate <=> L-Glutamate + D-Glucosamine 6-phosphate (R00768, EC 2.6.1.16). Catalysed by glutamine---fructose-6-phosphate transaminase (isomerizing): glmS (DESUT3_37960).
2. D-Glucosamine 6-phosphate <=> alpha-D-Glucosamine 1-phosphate. alpha-D-Glucosamine 1-phosphate <=> D-Glucosamine 6-phosphate (R02060, EC 5.4.2.10). Catalysed by phosphoglucosamine mutase: glmM (DESUT3_11640).
3. alpha-D-Glucosamine 1-phosphate => N-Acetyl-alpha-D-glucosamine 1-phosphate. Acetyl-CoA + alpha-D-Glucosamine 1-phosphate <=> CoA + N-Acetyl-alpha-D-glucosamine 1-phosphate (R05332, EC 2.3.1.157). Catalysed by bifunctional UDP-N-acetylglucosamine pyrophosphorylase / glucosamine-1-phosphate N-acetyltransferase: glmU (DESUT3_37970).
4. N-Acetyl-alpha-D-glucosamine 1-phosphate => UDP-N-acetyl-alpha-D-glucosamine. UTP + N-Acetyl-alpha-D-glucosamine 1-phosphate <=> Diphosphate + UDP-N-acetyl-alpha-D-glucosamine (R00416, EC 2.7.7.23). Catalysed by bifunctional UDP-N-acetylglucosamine pyrophosphorylase / glucosamine-1-phosphate N-acetyltransferase: glmU.
5. UDP-N-acetyl-alpha-D-glucosamine => UDP-N-acetyl-3-(1-carboxyvinyl)-D-glucosamine. Phosphoenolpyruvate + UDP-N-acetyl-alpha-D-glucosamine <=> UDP-N-acetyl-3-(1-carboxyvinyl)-D-glucosamine + Orthophosphate (R00660, EC 2.5.1.7). Catalysed by UDP-N-acetylglucosamine 1-carboxyvinyltransferase: murA (DESUT3_35740).
6. UDP-N-acetyl-3-(1-carboxyvinyl)-D-glucosamine => UDP-N-acetylmuramate. UDP-N-acetylmuramate + NAD+ <=> UDP-N-acetyl-3-(1-carboxyvinyl)-D-glucosamine + NADH + H+ (R03191, EC 1.3.1.98). Catalysed by UDP-N-acetylmuramate dehydrogenase: murB1 (DESUT3_39970), murB (DESUT3_10330). Alternatively: UDP-N-acetylmuramate + NADP+ <=> UDP-N-acetyl-3-(1-carboxyvinyl)-D-glucosamine + NADPH + H+ (R03192, EC 1.3.1.98). Catalysed by UDP-N-acetylmuramate dehydrogenase: murB1, murB.

[GDP-D-Rha4N biosynthesis, Fru-6P => GDP-D-Rha4N (module M01006, complete in this genome)]
1. D-Fructose 6-phosphate <=> D-Mannose 6-phosphate. D-Mannose 6-phosphate <=> D-Fructose 6-phosphate (R00772, EC 5.3.1.8). Catalysed by mannose-1-phosphate guanylyltransferase / mannose-6-phosphate isomerase: xanB (DESUT3_24620).
2. D-Mannose 6-phosphate <=> D-Mannose 1-phosphate (R01818, EC 5.4.2.8). Catalysed by phosphomannomutase: manB (DESUT3_24610); mannose-1-phosphate guanylyltransferase / phosphomannomutase: DESUT3_34860.
3. D-Mannose 1-phosphate <=> GDP-mannose. GTP + D-Mannose 1-phosphate <=> Diphosphate + GDP-mannose (R00885, EC 2.7.7.13). Catalysed by mannose-1-phosphate guanylyltransferase / mannose-6-phosphate isomerase: xanB; mannose-1-phosphate guanylyltransferase / phosphomannomutase: DESUT3_34860.
4. GDP-mannose => GDP-4-dehydro-6-deoxy-D-mannose. GDP-mannose <=> GDP-4-dehydro-6-deoxy-D-mannose + H2O (R00888, EC 4.2.1.47). Catalysed by GDPmannose 4,6-dehydratase: gmd (DESUT3_37770).
5. GDP-4-dehydro-6-deoxy-D-mannose => GDP-4-amino-4,6-dideoxy-alpha-D-mannose. GDP-4-amino-4,6-dideoxy-alpha-D-mannose + 2-Oxoglutarate <=> GDP-4-dehydro-6-deoxy-D-mannose + L-Glutamate (R10460, EC 2.6.1.102). Catalysed by perosamine synthetase: DESUT3_37750.

[UDP-GlcA/GalA biosynthesis, UDP-Glc => UDP-GlcA => UDP-GalA (module M00999, complete in this genome)]
1. UDP-glucose => UDP-glucuronate. UDP-glucose + H2O + 2 NAD+ <=> UDP-glucuronate + 2 NADH + 2 H+ (R00286, EC 1.1.1.22). Catalysed by UDPglucose 6-dehydrogenase: udg2 (DESUT3_24590).
2. UDP-glucuronate <=> UDP-D-galacturonate (R01385, EC 5.1.3.6). Catalysed by UDP-glucuronate 4-epimerase: DESUT3_11580.

[UDP-Glc biosynthesis, Glc => UDP-Glc (module M00549, partly present)]
1. alpha-D-Glucose => alpha-D-Glucose 6-phosphate. ATP + alpha-D-Glucose <=> ADP + alpha-D-Glucose 6-phosphate (R01786, EC 2.7.1.2). Catalysed by glucokinase: DESUT3_18720.
2. alpha-D-Glucose 6-phosphate <=> D-Glucose 1-phosphate. D-Glucose 1-phosphate <=> alpha-D-Glucose 6-phosphate (R00959, EC 5.4.2.2). Catalysed by phosphoglucomutase: pgm (DESUT3_12970).
3. D-Glucose 1-phosphate <=> UDP-glucose. Reaction R00289. No gene is listed for this step.

[Further reactions]
alpha-D-Galactose 1-phosphate <=> UDP-alpha-D-galactose. UDP-glucose + alpha-D-Galactose 1-phosphate <=> D-Glucose 1-phosphate + UDP-alpha-D-galactose (R00955, EC 2.7.7.12). Catalysed by UDPglucose--hexose-1-phosphate uridylyltransferase: galT (DESUT3_34880).
UDP-glucose <=> UDP-alpha-D-galactose (R00291, EC 5.1.3.2). Catalysed by UDP-glucose 4-epimerase: galE (DESUT3_24580).
UDP-N-acetyl-alpha-D-glucosamine <=> UDP-N-acetyl-D-galactosamine (R00418, EC 5.1.3.7). Catalysed by UDP-N-acetylglucosamine/UDP-N-acetyl-alpha-D-glucosaminouronate 4-epimerase: DESUT3_23320.
UDP-N-acetyl-alpha-D-glucosamine <=> UDP-N-acetyl-D-mannosamine (R00420, EC 5.1.3.14). Catalysed by UDP-N-acetylglucosamine 2-epimerase (non-hydrolysing): DESUT3_37590, DESUT3_17380.
alpha-D-Glucose 6-phosphate <=> beta-D-Fructose 6-phosphate (R02740, EC 5.3.1.9). Catalysed by glucose-6-phosphate isomerase: pgi (DESUT3_09330).
alpha-D-Glucose 6-phosphate <=> D-Fructose 6-phosphate (R13199, EC 5.3.1.9). Catalysed by glucose-6-phosphate isomerase: pgi.
D-Mannose => D-Mannose 6-phosphate. Protein N(pi)-phospho-L-histidine + D-Mannose <=> Protein histidine + D-Mannose 6-phosphate (R02630, EC 2.7.1.191). Catalysed by mannose PTS system EIIA component: DESUT3_25520.
GDP-mannose => GDP-D-mannuronate. GDP-mannose + H2O + 2 NAD+ <=> GDP-D-mannuronate + 2 NADH + 2 H+ (R00880, EC 1.1.1.132). Catalysed by GDP-mannose 6-dehydrogenase: algD (DESUT3_23450).
GDP-L-fucose <=> GDP-4-dehydro-6-deoxy-D-mannose. GDP-L-fucose + NADP+ <=> GDP-4-dehydro-6-deoxy-D-mannose + NADPH + H+ (R05692, EC 1.1.1.271). Catalysed by GDP-L-fucose synthase: fcl (DESUT3_37760).

[Other genes on the map]
DESUT3_37600: UDP-N-acetyl-D-mannosamine dehydrogenase [K02472; EC 1.1.1.336]
DESUT3_23330: UDP-N-acetyl-D-galactosamine dehydrogenase [K02474; EC 1.1.1.136, 1.1.1.-]

[Modules complete in this genome]
UDP-GlcNAc biosynthesis, prokaryotes, Fru-6P => UDP-GlcNAc (M00909)
UDP-MurNAc biosynthesis, Fru-6P => UDP-MurNAc (M00995)
UDP-GlcA/GalA biosynthesis, UDP-Glc => UDP-GlcA => UDP-GalA (M00999)
GDP-D-Rha4N biosynthesis, Fru-6P => GDP-D-Rha4N (M01006)
GDP-Man biosynthesis, Fru-6P => GDP-Man (M01000)
